2796361.3 (emmamglass/ProbioticsAndWomensHealth): Xylene degradation
Organism: Kingella bonacorsii
4 reactions and 1 gene.
The model file names no subsystems; reactions are grouped by the subsystem or pathway that their identifiers have in BiGG, VMH, KEGG or MetaCyc, so a group may be only a fragment of its pathway.
Identifiers like dtm:BJL86_1203 are KEGG genes, often of other species, which seem to stand in for this genome's matching genes.

reaction | equation | compartment | EC | gene rule | PMID
rxn03603 | Toluate + NADPH + O2 + H+ -> 4-Methylcyclohexa-3,5-diene-1,2-cis-diol-1-carboxylic acid + NADP | cytosol | 1.14.12.- | dtm:BJL86_1203 | -
rxn03728 | o-Toluate + NADH + O2 + H+ -> 1,2-Dihydroxy-6-methylcyclohexa-3,5-dienecarboxylate + NAD | cytosol | 1.14.12.- | dtm:BJL86_1203 | -
benzoate 1,2-dioxygenase | NADH + O2 + H+ + Toluate -> 4-Methylcyclohexa-3,5-diene-1,2-cis-diol-1-carboxylic acid + NAD | cytosol | 1.14.12.- | dtm:BJL86_1203 | -
benzoate 1,2-dioxygenase | m-toluate + NADH + O2 + H+ -> 1,2-Dihydroxy-3-methylcyclohexa-3,5-dienecarboxylate + NAD | cytosol | 1.14.12.- | dtm:BJL86_1203 | -